EMBL GEMs Thermaerobacter marianensis DSM 12885: Folate Metabolism
Organism: Thermaerobacter marianensis DSM 12885
9 reactions and 6 genes.
The model file names no subsystems; reactions are grouped by the subsystem or pathway that their identifiers have in BiGG, VMH, KEGG or MetaCyc, so a group may be only a fragment of its pathway.

1. Formimidoyltransferase cyclodeaminase reversible (FTCD), EC 4.3.1.4
   2 H+ + 5forthf c => 5,10-Methenyltetrahydrofolate + Ammonium  (cytosol)

2. Methenyltetrahydrofolate cyclohydrolase (MTHFC), EC 3.5.4.9
   H2O + 5,10-Methenyltetrahydrofolate <=> 10-Formyltetrahydrofolate + H+  (cytosol)
   Genes: WP_013495590.1

3. Methylenetetrahydrofolate dehydrogenase (NADP) (MTHFD), EC 1.5.1.5
   5,10-Methylenetetrahydrofolate + NADP+ <=> 5,10-Methenyltetrahydrofolate + NADPH  (cytosol)
   Genes: WP_013495590.1

4. Glycolaldehyde dehydrogenase (GCALDD), EC 1.2.1.21
   Glycolaldehyde + H2O + NAD+ => Glycolate + 2 H+ + NADH  (cytosol)
   Genes: WP_042501859.1

5. Formimidoyltransferase cyclodeaminase (GLUFORT), EC 4.3.1.4
   L-Glutamate + 5forthf c <=> H+ + 5,6,7,8-Tetrahydrofolate + N-Formimidoyl-L-glutamate  (cytosol)

6. Glycine Cleavage System (GLYCL), EC 2.1.2.10
   Glycine + NAD+ + 5,6,7,8-Tetrahydrofolate => CO2 + 5,10-Methylenetetrahydrofolate + NADH + Ammonium  (cytosol)
   Genes: WP_013495609.1

7. 5 10 methylenetetrahydrofolatereductase  NADPH (MTHFR3), EC 1.5.1.20
   2 H+ + 5,10-Methylenetetrahydrofolate + NADPH => 5-Methyltetrahydrofolate + NADP+  (cytosol)
   Genes: WP_013496036.1

8. 2-amino-4-hydroxy-6-hydroxymethyldihydropteridine diphosphokinase (HPPK)
   ATP + 2 Amino 4 hydroxy 6 hydroxymethyl 7 8 dihydropteridine => AMP + H+ + 2 Amino 4 hydroxy 6 hydroxymethyl 7 8 dihydropteridine diphosphate  (cytosol)
   Genes: WP_013494569.1

9. Dihydropteroate synthase (FOLD3), EC 2.5.1.15
   4-Aminobenzoate + 2 Amino 4 hydroxy 6 hydroxymethyl 7 8 dihydropteridine diphosphate => Dihydropteroate + Diphosphate  (cytosol)
   Genes: WP_013494568.1 or WP_013494569.1

Genes: WP_013494568.1, WP_013494569.1, WP_042501859.1, WP_013495609.1, WP_013495590.1, WP_013496036.1